Butanoate metabolism in unclassified Lachnospiraceae (metagenomic species pangenome msp_0816c)
Subsystem of Gut microbiome atlas model msp_0816c, a genome-scale metabolic model of unclassified Lachnospiraceae (metagenomic species pangenome msp_0816c). It holds 8 reactions.
The model file names no subsystems; reactions are grouped by the subsystem or pathway that their identifiers have in BiGG, VMH, KEGG or MetaCyc, so a group may be only a fragment of its pathway.

1. butyraldehyde:NAD+ oxidoreductase (CoA-acetylating), EC 1.2.1.10, 1.2.1.57
   NAD + CoA + Butanal -> NADH + H+ + Butyryl-CoA  (cytosol)

2. Butanoyl-CoA:orthophosphate butanoyltransferase, EC 2.3.1.19
   Phosphate + H+ + Butyryl-CoA <-> CoA + Butanoylphosphate  (cytosol)

3. ATP:butyrate 1-phosphotransferase, EC 2.7.2.7
   ADP + Butanoylphosphate -> ATP + H+ + Butyrate  (cytosol)

4. 4-Hydroxybutanoate:NAD+ oxidoreductase, EC 1.1.1.61
   NADH + H+ + 4-Oxobutanoate -> NAD + 4-Hydroxybutanoate  (cytosol)

5. acetyl-CoA: 4-hydroxybutanoate CoA transferase, EC 2.8.3.-
   Acetyl-CoA + 4-Hydroxybutanoate <-> Acetate + 4-Hydroxybutyryl-CoA  (cytosol)

6. 4-hydroxybutyryl-CoA dehydratase, EC 4.2.1.120
   4-Hydroxybutyryl-CoA <-> H2O + 3-Butenoyl-CoA  (cytosol)

7. Vinylacetyl-CoA delta3-delta2-isomerase, EC 5.3.3.3
   3-Butenoyl-CoA <-> Crotonyl-CoA  (cytosol)

8. 3-Butyn-1-al:NAD+ oxidoreductase, EC 1.2.1.3
   H2O + NAD + 3-Butyn-1-al -> NADH + 2 H+ + 3-Butynoate  (cytosol)